Organism: Marchantia polymorpha
Source: MapMan bin assignment (MapMan store resource 538)

Genes assigned to this bin (8):
mapoly0004s0084, mapoly0621s0002, mapoly0059s0028, mapoly0048s0012, mapoly0078s0047, mapoly0078s0046, mapoly0037s0022, mapoly0182s0020

MapMan bin: Protein modification > S-glutathionylation > glutaredoxin
Identifier: 18.8.1
Parent bin: Protein modification > S-glutathionylation
